Pyruvate oxidation in Sulfurospirillum barnesii SES-3

Genome GCF_000265295.1 (Campylobacterota); 4 of 10 orthologous groups present.

- PorA, Pyruvate:ferredoxin oxidoreductase or related 2-oxoacid:ferredoxin oxidoreductase, alpha subunit (COG0674; EC 1.2.7.1): SULBA_RS05790 (WP_014769344.1, 377 aa), SULBA_RS09950 (WP_014770166.1, 1187 aa)
- PorB, Pyruvate:ferredoxin oxidoreductase or related 2-oxoacid:ferredoxin oxidoreductase, beta subunit (COG1013; EC 1.2.7.1): SULBA_RS05795 (WP_014769345.1, 277 aa), SULBA_RS09950 (WP_014770166.1, 1187 aa)
- PorG, Pyruvate:ferredoxin oxidoreductase or related 2-oxoacid:ferredoxin oxidoreductase, gamma subunit (COG1014; EC 1.2.7.1): SULBA_RS05800 (WP_014769346.1, 185 aa), SULBA_RS09950 (WP_014770166.1, 1187 aa)
- PorD, Pyruvate:ferredoxin oxidoreductase or related 2-oxoacid:ferredoxin oxidoreductase, delta subunit (COG1144; EC 1.2.7.1): SULBA_RS09950 (WP_014770166.1, 1187 aa)
Not found in this genome: AcoB (COG0022), AceF (COG0508), AcoA (COG1071), PflD (COG1882), AceE (COG2609), PDC1 (COG3961)
